Transport, extracellular in Clostridium clariflavum DSM 19732
Subsystem of AGORA2 Clostridium clariflavum DSM 19732, a genome-scale metabolic model of Clostridium clariflavum DSM 19732, version 2.01. It holds 117 reactions and 89 genes.

1. Acetaldehyde Reversible Transport (ACALDt)
   Acetaldehyde [extracellular space] <=> Acetaldehyde [cytosol]

2. N-Acetyl-D-glucosamine transport via PEP:Pyr PTS (ACGApts), EC 2.7.1.69
   N-acetyl-D-glucosamine [extracellular space] + Phosphoenolpyruvate [cytosol] => N-acetyl-D-glucosamine 6-phosphate(2-) [cytosol] + Pyruvate [cytosol]
   Genes: unknown genes and g.27460.CDS.93 and g.27460.CDS.395

3. acetate transporter (ACtr)
   Acetate [extracellular space] <=> Acetate [cytosol]

4. Adenosylcobalamin transport via ABC system (ADOCBLabc)
   Adenosylcobalamin [extracellular space] + ATP [cytosol] + Water [cytosol] => Adenosylcobalamin [cytosol] + ADP [cytosol] + proton [cytosol] + hydrogenphosphate [cytosol]
   Genes: 720554.3.3756_56.peg or 720554.3.4301_54.peg or 720554.3.4302_56.peg or 720554.3.4303_55.peg

5. L-alanyl-L-aspartate transport via ABC system (ALAASPabc)
   L-alanyl-L-aspartate [extracellular space] + ATP [cytosol] + Water [cytosol] => ADP [cytosol] + L-alanyl-L-aspartate [cytosol] + proton [cytosol] + hydrogenphosphate [cytosol]
   Genes: g.27460.CDS.378 or g.27460.CDS.728 or g.27460.CDS.252 or (g.27460.CDS.842 or g.27460.CDS.146 or g.27460.CDS.2510 or g.27460.CDS.964)

6. L-alanyl-L-glutamine transport via ABC system (ALAGLNabc)
   L-alanyl-L-glutamine [extracellular space] + ATP [cytosol] + Water [cytosol] => ADP [cytosol] + L-alanyl-L-glutamine [cytosol] + proton [cytosol] + hydrogenphosphate [cytosol]
   Genes: g.27460.CDS.378 or g.27460.CDS.728 or g.27460.CDS.252 or (g.27460.CDS.842 or g.27460.CDS.146 or g.27460.CDS.2510 or g.27460.CDS.964)

7. L-alanyl-L-glutamate transport via ABC system (ALAGLUabc)
   L-alanyl-L-glutamate [extracellular space] + ATP [cytosol] + Water [cytosol] => ADP [cytosol] + L-alanyl-L-glutamate [cytosol] + proton [cytosol] + hydrogenphosphate [cytosol]
   Genes: g.27460.CDS.378 or g.27460.CDS.728 or g.27460.CDS.252 or (g.27460.CDS.964 or g.27460.CDS.2510 or g.27460.CDS.146 or g.27460.CDS.842)

8. L-alanylglycine transport via ABC system (ALAGLYabc)
   L-alanylglycine [extracellular space] + ATP [cytosol] + Water [cytosol] => ADP [cytosol] + L-alanylglycine [cytosol] + proton [cytosol] + hydrogenphosphate [cytosol]
   Genes: g.27460.CDS.378 or g.27460.CDS.728 or g.27460.CDS.252 or (g.27460.CDS.964 or g.27460.CDS.2510 or g.27460.CDS.842 or g.27460.CDS.146)

9. L-alanyl-L-histidine transport via ABC system (ALAHISabc)
   L-alanyl-L-histidine [extracellular space] + ATP [cytosol] + Water [cytosol] => ADP [cytosol] + L-alanyl-L-histidine [cytosol] + proton [cytosol] + hydrogenphosphate [cytosol]
   Genes: g.27460.CDS.378 or g.27460.CDS.728 or g.27460.CDS.252 or (g.27460.CDS.146 or g.27460.CDS.842 or g.27460.CDS.2510 or g.27460.CDS.964)

10. L-alanyl-L-leucine transport via ABC system (ALALEUabc)
   L-alanyl-L-leucine [extracellular space] + ATP [cytosol] + Water [cytosol] => ADP [cytosol] + L-alanyl-L-leucine [cytosol] + proton [cytosol] + hydrogenphosphate [cytosol]
   Genes: g.27460.CDS.378 or g.27460.CDS.728 or g.27460.CDS.252 or (g.27460.CDS.964 or g.27460.CDS.842 or g.27460.CDS.146 or g.27460.CDS.2510)

11. L-alanyl-L-threonine transport via ABC system (ALATHRabc)
   L-alanyl-L-threonine [extracellular space] + ATP [cytosol] + Water [cytosol] => ADP [cytosol] + L-alanyl-L-threonine [cytosol] + proton [cytosol] + hydrogenphosphate [cytosol]
   Genes: g.27460.CDS.378 or g.27460.CDS.728 or g.27460.CDS.252 or (g.27460.CDS.964 or g.27460.CDS.146 or g.27460.CDS.842 or g.27460.CDS.2510)

12. L-Alanine Reversible Transport via Proton Symport (ALAt2r)
   L-alanine [extracellular space] + proton [extracellular space] <=> L-alanine [cytosol] + proton [cytosol]

13. arbutin transport via PEP:Pyr PTS (ARBTpts)
   Arbutin [extracellular space] + Phosphoenolpyruvate [cytosol] => Arbutin 6-phosphate [cytosol] + Pyruvate [cytosol]
   Genes: unknown gene and g.27460.CDS.395 and unknown gene and g.27460.CDS.93 and unknown gene

14. L-arabinose transport via ABC system (ARBabc), EC 3.6.3.17
   L-arabinose [extracellular space] + ATP [cytosol] + Water [cytosol] => ADP [cytosol] + L-arabinose [cytosol] + proton [cytosol] + hydrogenphosphate [cytosol]
   Genes: (g.27460.CDS.1904 and g.27460.CDS.1109 and unknown gene) or g.27460.CDS.168 or g.27460.CDS.4260 or g.27460.CDS.4299 or g.27460.CDS.4225

15. Biotin transport via ABC system (BTNabc)
   ATP [cytosol] + Biotin [extracellular space] + Water [cytosol] => ADP [cytosol] + Biotin [cytosol] + proton [cytosol] + hydrogenphosphate [cytosol]
   Genes: 720554.3.3394_16.peg

16. butanesulfonate transport via ABC system (BUTSO3abc)
   ATP [cytosol] + butanesulfonate [extracellular space] + Water [cytosol] => ADP [cytosol] + butanesulfonate [cytosol] + proton [cytosol] + hydrogenphosphate [cytosol]
   Genes: g.27460.CDS.887 and g.27460.CDS.2977 and (g.27460.CDS.2292 or g.27460.CDS.1319 or g.27460.CDS.2453 or g.27460.CDS.2125 or g.27460.CDS.2379 or g.27460.CDS.2527)

17. Calcium transport via proton antiport, irreversible (CAt4i)
   calcium(2+) [extracellular space] + proton [cytosol] => calcium(2+) [cytosol] + proton [extracellular space]

18. Cob(1)alamin transport via ABC system (CBL1abc), EC 3.6.3.33
   ATP [cytosol] + Cob(I)alamin [extracellular space] + Water [cytosol] => ADP [cytosol] + Cob(I)alamin [cytosol] + proton [cytosol] + hydrogenphosphate [cytosol]
   Genes: unknown gene and g.27460.CDS.4371 and g.27460.CDS.4057 and (g.27460.CDS.4326 or g.27460.CDS.3791)

19. Cob(II)alamin transport via ABC system (CBL2abc)
   ATP [cytosol] + Cob(II)alamin [extracellular space] + Water [cytosol] => ADP [cytosol] + Cob(II)alamin [cytosol] + proton [cytosol] + hydrogenphosphate [cytosol]
   Genes: g.27460.CDS.4371 and g.27460.CDS.4057 and (g.27460.CDS.4326 or g.27460.CDS.3791)

20. cadmium transport out via ABC system (CD2abc1), EC 3.6.3.3, 3.6.3.46
   ATP [cytosol] + Cadmium [cytosol] + Water [cytosol] => ADP [cytosol] + Cadmium [extracellular space] + proton [cytosol] + hydrogenphosphate [cytosol]
   Genes: g.27460.CDS.3880 or g.27460.CDS.2236

21. Cellobiose transport via ATP transporter (CELLBabc)
   ATP [cytosol] + cellobiose [extracellular space] + Water [cytosol] => ADP [cytosol] + cellobiose [cytosol] + proton [cytosol] + hydrogenphosphate [cytosol]

22. L-cysteinylglycine transport via ABC system (CGLYabc)
   ATP [cytosol] + L-cysteinylglycine [extracellular space] + Water [cytosol] => ADP [cytosol] + L-cysteinylglycine [cytosol] + proton [cytosol] + hydrogenphosphate [cytosol]
   Genes: g.27460.CDS.378 or g.27460.CDS.728 or g.27460.CDS.252 or (g.27460.CDS.842 or g.27460.CDS.146 or g.27460.CDS.2510 or g.27460.CDS.964)

23. CO2 Transporter via Diffusion (CO2t)
   Carbon dioxide [extracellular space] <=> Carbon dioxide [cytosol]

24. cobalt transport in/out via permease (no H+) (COBALTt5)
   Co2+ [cytosol] <=> Co2+ [extracellular space]
   Genes: g.27460.CDS.4143

25. chromate transport out via proton antiport (CRO4t3)
   chromate [cytosol] + proton [extracellular space] <=> chromate [extracellular space] + proton [cytosol]
   Genes: g.27460.CDS.1296

26. Gemcitabine (2,2-difluorodeoxycytidine) Purine nucleoside ABC transporter (DFDCYTDabc)
   ATP [cytosol] + Gemcitabine [extracellular space] + Water [cytosol] => ADP [cytosol] + Gemcitabine [cytosol] + proton [cytosol] + hydrogenphosphate [cytosol]

27. 2,2-Difluorodeoxyuridine export (DFDURIte)
   2,2-Difluorodeoxyuridine [cytosol] => 2,2-Difluorodeoxyuridine [extracellular space]

28. Deoxyribose transport via ABC system (DRIBabc)
   ATP [cytosol] + 2-deoxy-D-ribose [extracellular space] + Water [cytosol] => ADP [cytosol] + 2-deoxy-D-ribose [cytosol] + proton [cytosol] + hydrogenphosphate [cytosol]
   Genes: g.27460.CDS.625 and unknown genes and (g.27460.CDS.2152 or g.27460.CDS.135)

29. ethanesulfonate transport via ABC system (ETHSO3abc)
   ATP [cytosol] + ethanesulfonate [extracellular space] + Water [cytosol] => ADP [cytosol] + ethanesulfonate [cytosol] + proton [cytosol] + hydrogenphosphate [cytosol]
   Genes: (g.27460.CDS.1319 or g.27460.CDS.2292 or g.27460.CDS.2379 or g.27460.CDS.2527 or g.27460.CDS.2453 or g.27460.CDS.2125) and g.27460.CDS.887 and g.27460.CDS.2977

30. ethanol reversible transport via proton symport (ETOHt2r)
   Ethanol [extracellular space] + proton [extracellular space] <=> Ethanol [cytosol] + proton [cytosol]

31. iron (II) transport via ABC system (FE2abc)
   ATP [cytosol] + Fe2+ [extracellular space] + Water [cytosol] => ADP [cytosol] + Fe2+ [cytosol] + proton [cytosol] + hydrogenphosphate [cytosol]
   Genes: g.27460.CDS.3020 or g.27460.CDS.556

32. iron (III) transport via ABC system (FE3abc), EC 3.6.3.30
   ATP [cytosol] + Fe3+ [extracellular space] + Water [cytosol] => ADP [cytosol] + Fe3+ [cytosol] + proton [cytosol] + hydrogenphosphate [cytosol]

33. formate transport via diffusion (FORt)
   Formate [extracellular space] <=> Formate [cytosol]

34. D-fructose transport via PEP:Pyr PTS (FRUpts)
   D-Fructose [extracellular space] + Phosphoenolpyruvate [cytosol] => D-Fructose 1-phosphate [cytosol] + Pyruvate [cytosol]
   Genes: g.27460.CDS.395 and unknown gene and g.27460.CDS.93 and unknown genes

35. Galactitol transport via PEP:Pyr PTS (GALTpts)
   galactitol [extracellular space] + Phosphoenolpyruvate [cytosol] => Galactitol 1-phosphate [cytosol] + Pyruvate [cytosol]
   Genes: unknown gene and g.27460.CDS.1668 and g.27460.CDS.93 and g.27460.CDS.395 and unknown gene

36. D-glucosamine transport via PEP:Pyr PTS (GAMpts)
   D-Glucosamine [extracellular space] + Phosphoenolpyruvate [cytosol] => D-Glucosamine 6-phosphate [cytosol] + Pyruvate [cytosol]
   Genes: g.27460.CDS.395 and g.27460.CDS.93

37. D-glucose transport via ABC system (GLCabc), EC 3.6.3.17
   ATP [cytosol] + D-glucose [extracellular space] + Water [cytosol] => ADP [cytosol] + D-glucose [cytosol] + proton [cytosol] + hydrogenphosphate [cytosol]
   Genes: (unknown gene and g.27460.CDS.1109 and g.27460.CDS.1904) or g.27460.CDS.168

38. D-glucose transport via PEP:Pyr PTS (GLCpts)
   D-glucose [extracellular space] + Phosphoenolpyruvate [cytosol] => D-Glucose 6-phosphate [cytosol] + Pyruvate [cytosol]
   Genes: unknown gene and g.27460.CDS.93 and unknown gene and g.27460.CDS.395 and unknown gene

39. Glycyl-L-asparagine transport via ABC system (GLYASNabc)
   ATP [cytosol] + Glycyl-L-asparagine [extracellular space] + Water [cytosol] => ADP [cytosol] + Glycyl-L-asparagine [cytosol] + proton [cytosol] + hydrogenphosphate [cytosol]
   Genes: g.27460.CDS.378 or g.27460.CDS.728 or g.27460.CDS.252 or (g.27460.CDS.964 or g.27460.CDS.842 or g.27460.CDS.146 or g.27460.CDS.2510)

40. Glycyl-L-aspartate transport via ABC system (GLYASPabc)
   ATP [cytosol] + Glycyl-L-aspartate [extracellular space] + Water [cytosol] => ADP [cytosol] + Glycyl-L-aspartate [cytosol] + proton [cytosol] + hydrogenphosphate [cytosol]
   Genes: g.27460.CDS.378 or g.27460.CDS.728 or g.27460.CDS.252 or (g.27460.CDS.964 or g.27460.CDS.2510 or g.27460.CDS.146 or g.27460.CDS.842)

41. Gly-Cys ABC transporter (GLYCYSabc)
   ATP [cytosol] + Gly-Cys [extracellular space] + Water [cytosol] => ADP [cytosol] + Gly-Cys [cytosol] + proton [cytosol] + hydrogenphosphate [cytosol]
   Genes: g.27460.CDS.378 or g.27460.CDS.728 or g.27460.CDS.252 or (g.27460.CDS.2510 or g.27460.CDS.146 or g.27460.CDS.842 or g.27460.CDS.964)

42. Glycyl-L-glutamine transport via ABC system (GLYGLNabc)
   ATP [cytosol] + Glycyl-L-glutamine [extracellular space] + Water [cytosol] => ADP [cytosol] + Glycyl-L-glutamine [cytosol] + proton [cytosol] + hydrogenphosphate [cytosol]
   Genes: g.27460.CDS.378 or g.27460.CDS.728 or g.27460.CDS.252 or (g.27460.CDS.964 or g.27460.CDS.146 or g.27460.CDS.842 or g.27460.CDS.2510)

43. Glycyl-L-glutamate transport via ABC system (GLYGLUabc)
   ATP [cytosol] + Glycyl-L-glutamate [extracellular space] + Water [cytosol] => ADP [cytosol] + Glycyl-L-glutamate [cytosol] + proton [cytosol] + hydrogenphosphate [cytosol]
   Genes: g.27460.CDS.378 or g.27460.CDS.728 or g.27460.CDS.252 or (g.27460.CDS.964 or g.27460.CDS.146 or g.27460.CDS.842 or g.27460.CDS.2510)

44. Transport of Glycylleucine by the Apical Pept1 Amino Acid Transporters (GLYLEUPEPT1tc)
   Glycylleucine [extracellular space] + proton [extracellular space] => Glycylleucine [cytosol] + proton [cytosol]
   Genes: g.27460.CDS.378 or g.27460.CDS.728 or g.27460.CDS.252 or (g.27460.CDS.2510 or g.27460.CDS.842 or g.27460.CDS.146 or g.27460.CDS.964)

45. Glycyl-L-methionine transport via ABC system (GLYMETabc)
   ATP [cytosol] + Glycyl-L-methionine [extracellular space] + Water [cytosol] => ADP [cytosol] + Glycyl-L-methionine [cytosol] + proton [cytosol] + hydrogenphosphate [cytosol]
   Genes: g.27460.CDS.378 or g.27460.CDS.728 or g.27460.CDS.252 or (g.27460.CDS.2510 or g.27460.CDS.146 or g.27460.CDS.842 or g.27460.CDS.964)

46. Glycyl-L-phenylalanine transport via ABC system (GLYPHEabc)
   ATP [cytosol] + Glycylphenylalanine [extracellular space] + Water [cytosol] => ADP [cytosol] + Glycylphenylalanine [cytosol] + proton [cytosol] + hydrogenphosphate [cytosol]
   Genes: g.27460.CDS.378 or g.27460.CDS.728 or g.27460.CDS.252 or (g.27460.CDS.964 or g.27460.CDS.2510 or g.27460.CDS.146 or g.27460.CDS.842)

47. Glycyl-L-proline transport via ABC system (GLYPROabc)
   ATP [cytosol] + Glycylproline [extracellular space] + Water [cytosol] => ADP [cytosol] + Glycylproline [cytosol] + proton [cytosol] + hydrogenphosphate [cytosol]
   Genes: g.27460.CDS.378 or g.27460.CDS.728 or g.27460.CDS.252 or (g.27460.CDS.2510 or g.27460.CDS.146 or g.27460.CDS.842 or g.27460.CDS.964)

48. Glycyl-L-tyrosine transport via ABC system (GLYTYRabc)
   ATP [cytosol] + Glycyl-L-tyrosine [extracellular space] + Water [cytosol] => ADP [cytosol] + Glycyl-L-tyrosine [cytosol] + proton [cytosol] + hydrogenphosphate [cytosol]
   Genes: g.27460.CDS.378 or g.27460.CDS.728 or g.27460.CDS.252 or (g.27460.CDS.146 or g.27460.CDS.842 or g.27460.CDS.2510 or g.27460.CDS.964)

49. glutathione transport (GTHRDt2)
   Reduced glutathione [extracellular space] => Reduced glutathione [cytosol]

50. guanine transport in via proton symport (GUAt2)
   Guanine [extracellular space] + proton [extracellular space] => Guanine [cytosol] + proton [cytosol]

51. H2O Transport via Diffusion (H2Ot)
   Water [extracellular space] <=> Water [cytosol]

52. hydrogen transport (H2td)
   Hydrogen [cytosol] <=> Hydrogen [extracellular space]

53. Heme transport via ABC system (HEMEti), EC 3.6.3.41
   ATP [cytosol] + Water [cytosol] + Protoheme [extracellular space] => ADP [cytosol] + proton [cytosol] + Protoheme [cytosol] + hydrogenphosphate [cytosol]

54. hexanesulfonate transport via ABC system (HEXSabc)
   ATP [cytosol] + Water [cytosol] + hexanesulfonate [extracellular space] => ADP [cytosol] + proton [cytosol] + hexanesulfonate [cytosol] + hydrogenphosphate [cytosol]
   Genes: g.27460.CDS.2977 and g.27460.CDS.887 and (g.27460.CDS.2292 or g.27460.CDS.1319 or g.27460.CDS.2453 or g.27460.CDS.2125 or g.27460.CDS.2379 or g.27460.CDS.2527)

55. Mercury (Hg+2) ABC transporter (HG2abc)
   ATP [cytosol] + Water [cytosol] + Hg2+ [cytosol] => ADP [cytosol] + proton [cytosol] + Hg2+ [extracellular space] + hydrogenphosphate [cytosol]
   Genes: g.27460.CDS.2236 or g.27460.CDS.3880

56. Hypoxanthine transport irreversible (HYXNti)
   Hypoxanthine [extracellular space] => Hypoxanthine [cytosol]
   Genes: g.27460.CDS.3468

57. L-isoleucine reversible transport via proton symport (ILEt2r)
   proton [extracellular space] + L-isoleucine [extracellular space] <=> proton [cytosol] + L-isoleucine [cytosol]
   Genes: g.27460.CDS.1463

58. Indole transport via proton symport, reversible (INDOLEt2r)
   proton [extracellular space] + Indole [extracellular space] <=> proton [cytosol] + Indole [cytosol]

59. isethionate transport via ABC system (ISETACabc)
   ATP [cytosol] + Water [cytosol] + Isethionic acid [extracellular space] => ADP [cytosol] + proton [cytosol] + Isethionic acid [cytosol] + hydrogenphosphate [cytosol]
   Genes: g.27460.CDS.2977 and g.27460.CDS.887 and (g.27460.CDS.2527 or g.27460.CDS.2379 or g.27460.CDS.2125 or g.27460.CDS.2453 or g.27460.CDS.1319 or g.27460.CDS.2292)

60. L-cysteate transport via ABC system (LCYSTabc)
   L-cysteate(1-) [extracellular space] + ATP [cytosol] + Water [cytosol] => L-cysteate(1-) [cytosol] + ADP [cytosol] + proton [cytosol] + hydrogenphosphate [cytosol]
   Genes: (g.27460.CDS.1319 or g.27460.CDS.2292 or g.27460.CDS.2379 or g.27460.CDS.2527 or g.27460.CDS.2453 or g.27460.CDS.2125) and g.27460.CDS.887 and g.27460.CDS.2977

61. L-leucine reversible transport via proton symport (LEUt2r)
   proton [extracellular space] + L-leucine [extracellular space] <=> proton [cytosol] + L-leucine [cytosol]
   Genes: g.27460.CDS.1463

62. L-Lactate Reversible Transport via Proton Symport (L_LACt2r)
   proton [extracellular space] + L-lactate [extracellular space] <=> proton [cytosol] + L-lactate [cytosol]

63. maltose transport via ABC system (MALTabc), EC 3.6.3.19
   ATP [cytosol] + Water [cytosol] + Maltose [extracellular space] => ADP [cytosol] + proton [cytosol] + Maltose [cytosol] + hydrogenphosphate [cytosol]
   Genes: (g.27460.CDS.1109 and unknown gene and g.27460.CDS.1904) or g.27460.CDS.168

64. maltose transport via PEP:Pyr PTS (MALTpts)
   Maltose [extracellular space] + Phosphoenolpyruvate [cytosol] => Maltose 6-phosphate [cytosol] + Pyruvate [cytosol]
   Genes: unknown gene and g.27460.CDS.93 and unknown gene and g.27460.CDS.395

65. D-mannose transport via PEP:Pyr PTS (MANpts)
   D-Mannose [extracellular space] + Phosphoenolpyruvate [cytosol] => D-Mannose 6-phosphate [cytosol] + Pyruvate [cytosol]
   Genes: unknown genes and g.27460.CDS.93 and g.27460.CDS.395 and unknown gene

66. L-methionyl-L-alanine transport via ABC system (METALAabc)
   ATP [cytosol] + Water [cytosol] + L-methionyl-L-alanine [extracellular space] => ADP [cytosol] + proton [cytosol] + L-methionyl-L-alanine [cytosol] + hydrogenphosphate [cytosol]
   Genes: g.27460.CDS.378 or g.27460.CDS.728 or g.27460.CDS.252 or (g.27460.CDS.964 or g.27460.CDS.146 or g.27460.CDS.842 or g.27460.CDS.2510)

67. D-methionine transport via ABC system (METDabc)
   ATP [cytosol] + Water [cytosol] + D-Methionine [extracellular space] => ADP [cytosol] + proton [cytosol] + D-Methionine [cytosol] + hydrogenphosphate [cytosol]
   Genes: unknown gene and (g.27460.CDS.2479 or g.27460.CDS.3541) and (g.27460.CDS.3385 or g.27460.CDS.2868)

68. L-methionine S-oxide transport via ABC system (METSOX1abc)
   ATP [cytosol] + Water [cytosol] + L-Methionine Sulfoxide [extracellular space] => ADP [cytosol] + proton [cytosol] + L-Methionine Sulfoxide [cytosol] + hydrogenphosphate [cytosol]
   Genes: (g.27460.CDS.3541 or g.27460.CDS.2479) and unknown gene and (g.27460.CDS.2868 or g.27460.CDS.3385)

69. L-methionine R-oxide transport via ABC system (METSOX2abc)
   ATP [cytosol] + Water [cytosol] + L-methionine-R-sulfoxide [extracellular space] => ADP [cytosol] + proton [cytosol] + L-methionine-R-sulfoxide [cytosol] + hydrogenphosphate [cytosol]
   Genes: (g.27460.CDS.3385 or g.27460.CDS.2868) and unknown gene and (g.27460.CDS.2479 or g.27460.CDS.3541)

70. L-methionine transport via ABC system (METabc)
   ATP [cytosol] + Water [cytosol] + L-methionine [extracellular space] => ADP [cytosol] + proton [cytosol] + L-methionine [cytosol] + hydrogenphosphate [cytosol]
   Genes: 720554.3.1057_23.peg or 720554.3.2871_24.peg or 720554.3.2872_23.peg or 720554.3.2873_25.peg or 720554.3.3968_25.peg or 720554.3.3969_24.peg or 720554.3.3970_23.peg

71. Menaquinone Secretion/ Uptake (Menaquinone 8) (MK8t)
   Menaquinone 8 [cytosol] <=> Menaquinone 8 [extracellular space]

72. mannitol transport via PEP:Pyr PTS (MNLpts)
   D-Mannitol [extracellular space] + Phosphoenolpyruvate [cytosol] => D-Mannitol 1-phosphate [cytosol] + Pyruvate [cytosol]
   Genes: unknown genes and g.27460.CDS.395 and g.27460.CDS.93

73. manganese transport in via proton symport (MNt2)
   proton [extracellular space] + Mn2+ [extracellular space] => proton [cytosol] + Mn2+ [cytosol]

74. MOPS transport via ABC system (MOPSabc)
   ATP [cytosol] + Water [cytosol] + 3-(n-Morpholino)Propanesulfonic Acid [extracellular space] => ADP [cytosol] + proton [cytosol] + 3-(n-Morpholino)Propanesulfonic Acid [cytosol] + hydrogenphosphate [cytosol]
   Genes: (g.27460.CDS.2292 or g.27460.CDS.1319 or g.27460.CDS.2453 or g.27460.CDS.2125 or g.27460.CDS.2379 or g.27460.CDS.2527) and g.27460.CDS.887 and g.27460.CDS.2977

75. methanesulfonate transport via ABC system (periplasm) (MSO3abc)
   ATP [cytosol] + Water [cytosol] + methanesulfonate [extracellular space] => ADP [cytosol] + proton [cytosol] + methanesulfonate [cytosol] + hydrogenphosphate [cytosol]
   Genes: (g.27460.CDS.2125 or g.27460.CDS.2453 or g.27460.CDS.2527 or g.27460.CDS.2379 or g.27460.CDS.2292 or g.27460.CDS.1319) and g.27460.CDS.887 and g.27460.CDS.2977

76. Transport of Ammonium ion (NH4tb), EC 3.2.1.18
   Ammonium [extracellular space] <=> Ammonium [cytosol]

77. NMN permease (NMNP)
   NMN [extracellular space] => NMN [cytosol]
   Genes: 720554.3.779_8.peg

78. O2 Transport (Diffusion) (O2t)
   O2 [extracellular space] <=> O2 [cytosol]

79. Fatty Acid Transport via Diffusion (OCDCAtr)
   octadecanoate (n-C18:0) [extracellular space] <=> octadecanoate (n-C18:0) [cytosol]

80. Lead (Pb+2) ABC transporter (PBt)
   ATP [cytosol] + Water [cytosol] + Lead [cytosol] => ADP [cytosol] + proton [cytosol] + Lead [extracellular space] + hydrogenphosphate [cytosol]
   Genes: g.27460.CDS.2236 or g.27460.CDS.3880

81. p-cresol transport via proton symport (PCRESOLt2r)
   proton [extracellular space] + p-Cresol [extracellular space] <=> proton [cytosol] + p-Cresol [cytosol]

82. phosphate transport via ABC system (PIabc), EC 3.6.3.27
   ATP [cytosol] + Water [cytosol] + hydrogenphosphate [extracellular space] => ADP [cytosol] + proton [cytosol] + 2 hydrogenphosphate [cytosol]
   Genes: g.27460.CDS.1790 and g.27460.CDS.1694 and g.27460.CDS.1638 and g.27460.CDS.1565

83. Transport of Orthophosphate (PIt6b), EC 3.2.1.18
   proton [extracellular space] + hydrogenphosphate [extracellular space] <=> proton [cytosol] + hydrogenphosphate [cytosol]
   Genes: g.27460.CDS.3466

84. Pantothenate transport via ECF transporter (PNTOabc)
   ATP [cytosol] + Water [cytosol] + (R)-Pantothenate [extracellular space] => ADP [cytosol] + proton [cytosol] + hydrogenphosphate [cytosol] + (R)-Pantothenate [cytosol]

85. Diphosphate exporter (PPIte)
   Diphosphate [cytosol] => Diphosphate [extracellular space]
   Genes: g.27460.CDS.3466

86. Putrescine-ABC transport (PTRCabc), EC 3.6.3.31
   ATP [cytosol] + Water [cytosol] + Putrescine [extracellular space] => ADP [cytosol] + proton [cytosol] + hydrogenphosphate [cytosol] + Putrescine [cytosol]
   Genes: g.27460.CDS.1242 and g.27460.CDS.1870 and unknown genes and g.27460.CDS.1698 and g.27460.CDS.1086 and unknown gene

87. Pyridoxine transport via ECF transporter (PYDXNabc)
   ATP [cytosol] + Water [cytosol] + Pyridoxine [extracellular space] => ADP [cytosol] + proton [cytosol] + hydrogenphosphate [cytosol] + Pyridoxine [cytosol]
   Genes: 720554.3.3036_18.peg or 720554.3.3745_18.peg

88. riboflavin transport in via proton symport reversible (RIBFLVt2r)
   proton [extracellular space] + Riboflavin [extracellular space] <=> proton [cytosol] + Riboflavin [cytosol]

89. salicin transport via PEP:Pyr PTS (SALCpts)
   Phosphoenolpyruvate [cytosol] + Salicin [extracellular space] => Pyruvate [cytosol] + Salicin 6-phosphate [cytosol]
   Genes: unknown gene and g.27460.CDS.93 and unknown gene and g.27460.CDS.395 and unknown gene

90. D sorbitol transport via PEPPyr PTS (SBTpts)
   Phosphoenolpyruvate [cytosol] + D-glucitol [extracellular space] => Pyruvate [cytosol] + D-Sorbitol 6-phosphate [cytosol]
   Genes: unknown genes and g.27460.CDS.93 and g.27460.CDS.395 and unknown gene

91. Siroheme transport via ABC system (SHEMEabc)
   ATP [cytosol] + Water [cytosol] + Siroheme [extracellular space] => ADP [cytosol] + proton [cytosol] + hydrogenphosphate [cytosol] + Siroheme [cytosol]

92. sulfate transport in via proton symport (SO4t2)
   proton [extracellular space] + sulfate [extracellular space] <=> proton [cytosol] + sulfate [cytosol]

93. spermidine transport via ABC system (SPMDabc), EC 3.6.3.31
   ATP [cytosol] + Water [cytosol] + Spermidine [extracellular space] => ADP [cytosol] + proton [cytosol] + hydrogenphosphate [cytosol] + Spermidine [cytosol]
   Genes: unknown genes and g.27460.CDS.1698 and unknown gene and g.27460.CDS.1086 and g.27460.CDS.1242 and g.27460.CDS.1870

94. succinate transport via proton symport (SUCCt2r)
   proton [extracellular space] + Succinate [extracellular space] <=> proton [cytosol] + Succinate [cytosol]

95. sucrose transport via PEP:Pyr PTS (SUCpts), EC 2.7.1.69
   Phosphoenolpyruvate [cytosol] + Sucrose [extracellular space] => Pyruvate [cytosol] + Sucrose 6-phosphate [cytosol]
   Genes: g.27460.CDS.395 and g.27460.CDS.93 and unknown genes

96. sulfoacetate transport via ABC system (SULFACabc)
   ATP [cytosol] + Water [cytosol] + sulfoacetate [extracellular space] => ADP [cytosol] + proton [cytosol] + hydrogenphosphate [cytosol] + sulfoacetate [cytosol]
   Genes: (g.27460.CDS.1319 or g.27460.CDS.2292 or g.27460.CDS.2527 or g.27460.CDS.2379 or g.27460.CDS.2125 or g.27460.CDS.2453) and g.27460.CDS.887 and g.27460.CDS.2977

97. sulfate transport via ABC system (SULabc), EC 3.6.3.25
   ATP [cytosol] + Water [cytosol] + sulfate [extracellular space] => ADP [cytosol] + proton [cytosol] + hydrogenphosphate [cytosol] + sulfate [cytosol]
   Genes: g.27460.CDS.548 and g.27460.CDS.334 and g.27460.CDS.799 and g.27460.CDS.57

98. taurine transport via ABC system (TAURabc), EC 3.6.3.36
   ATP [cytosol] + Water [cytosol] + Taurine [extracellular space] => ADP [cytosol] + proton [cytosol] + hydrogenphosphate [cytosol] + Taurine [cytosol]
   Genes: ((g.27460.CDS.2292 or g.27460.CDS.1319 or g.27460.CDS.2125 or g.27460.CDS.2453 or g.27460.CDS.2527 or g.27460.CDS.2379) and g.27460.CDS.2977 and g.27460.CDS.887) or g.27460.CDS.2650

99. Thymidine Transport in via Proton Symport Reversible (THMDt2r)
   proton [extracellular space] + Thymidine [extracellular space] <=> proton [cytosol] + Thymidine [cytosol]

100. thiamine transport via ABC system (THMabc)
   ATP [cytosol] + Water [cytosol] + Thiamin [extracellular space] => ADP [cytosol] + proton [cytosol] + hydrogenphosphate [cytosol] + Thiamin [cytosol]
   Genes: 720554.3.1095_25.peg or 720554.3.1096_23.peg or 720554.3.1097_24.peg or 720554.3.1664_25.peg or 720554.3.1665_24.peg

101. trehalose transport via PEP:Pyr PTS (TREpts), EC 2.7.1.69
   Phosphoenolpyruvate [cytosol] + Trehalose [extracellular space] => Pyruvate [cytosol] + alpha,alpha-Trehalose 6-phosphate [cytosol]
   Genes: unknown gene and g.27460.CDS.93 and unknown gene and g.27460.CDS.395

102. thiosulfate transport via ABC system (TSULabc), EC 3.6.3.25
   ATP [cytosol] + Water [cytosol] + thiosulfate(2-) [extracellular space] => ADP [cytosol] + proton [cytosol] + hydrogenphosphate [cytosol] + thiosulfate(2-) [cytosol]
   Genes: g.27460.CDS.799 or g.27460.CDS.548

103. uracil transport in via proton symport reversible (URAt2r)
   proton [extracellular space] + uracil [extracellular space] <=> proton [cytosol] + uracil [cytosol]
   Genes: g.27460.CDS.2654

104. Urea Transport via Facilitate Diffusion (UREAt)
   Urea [extracellular space] <=> Urea [cytosol]

105. L-valine reversible transport via proton symport (VALt2r)
   proton [extracellular space] + L-valine [extracellular space] <=> proton [cytosol] + L-valine [cytosol]
   Genes: g.27460.CDS.1463

106. zinc transport via ABC system (ZNabc), EC 3.6.3.5
   ATP [cytosol] + Water [cytosol] + Zinc [extracellular space] => ADP [cytosol] + proton [cytosol] + hydrogenphosphate [cytosol] + Zinc [cytosol]
   Genes: unknown gene and g.27460.CDS.1941 and unknown gene

107. Major Facilitator(MFS) TCDB:2.A.1.14.6 (r2137)
   Chloride [extracellular space] <=> Chloride [cytosol]

108. Copper transport via ABC system (Cuabc), EC 3.6.3.4
   ATP [cytosol] + Cu2+ [extracellular space] + Water [cytosol] => ADP [cytosol] + Cu2+ [cytosol] + proton [cytosol] + hydrogenphosphate [cytosol]
   Genes: g.27460.CDS.3880 or g.27460.CDS.2296 or g.27460.CDS.2236

109. Copper export via ATPase (Cut1), EC 3.6.3, 3.6.3.4
   ATP [cytosol] + Cu2+ [cytosol] + Water [cytosol] => ADP [cytosol] + Cu2+ [extracellular space] + proton [cytosol] + hydrogenphosphate [cytosol]
   Genes: g.27460.CDS.2296 or g.27460.CDS.3880 or g.27460.CDS.2236

110. Folate Transport by ABCa11 (FOLABCCte)
   ATP [cytosol] + Folate [cytosol] + Water [cytosol] => ADP [cytosol] + Folate [extracellular space] + proton [cytosol] + hydrogenphosphate [cytosol]
   Genes: 720554.3.4048_26.peg or 720554.3.4049_27.peg or 720554.3.4051_27.peg

111. Folate Transport via Proton Symport (FOLt)
   Folate [extracellular space] + proton [extracellular space] <=> Folate [cytosol] + proton [cytosol]

112. potassium transport via uniport reversible (facilitated diffusion) (Kt1r)
   potassium [extracellular space] <=> potassium [cytosol]

113. potassium proton antiporter irreversible (Kt3)
   proton [extracellular space] + potassium [cytosol] => proton [cytosol] + potassium [extracellular space]
   Genes: g.27460.CDS.3796 or g.27460.CDS.835 or (g.27460.CDS.270 or g.27460.CDS.3162 or g.27460.CDS.3063)

114. magnesium transport via ABC system (MG2abc), EC 3.6.3.2
   ATP [cytosol] + Water [cytosol] + magnesium [extracellular space] => ADP [cytosol] + proton [cytosol] + magnesium [cytosol] + hydrogenphosphate [cytosol]

115. magnesium transport in/out via permease (no H+) (MGt5)
   magnesium [cytosol] <=> magnesium [extracellular space]
   Genes: g.27460.CDS.3908 or g.27460.CDS.4143

116. D-ribose transport out via ABC system (RIBABCte)
   ATP [cytosol] + Water [cytosol] + D-ribose [cytosol] => ADP [cytosol] + proton [cytosol] + hydrogenphosphate [cytosol] + D-ribose [extracellular space]
   Genes: (g.27460.CDS.135 or g.27460.CDS.2152) and unknown gene and g.27460.CDS.625 and unknown gene

117. D-ribose transport via ABC system (RIBabc), EC 3.6.3.17
   ATP [cytosol] + Water [cytosol] + D-ribose [extracellular space] => ADP [cytosol] + proton [cytosol] + hydrogenphosphate [cytosol] + D-ribose [cytosol]
   Genes: unknown gene and g.27460.CDS.625 and (g.27460.CDS.135 or g.27460.CDS.2152) and unknown gene

Genes: g.27460.CDS.93, g.27460.CDS.395, 720554.3.3756_56.peg, 720554.3.4301_54.peg, 720554.3.4302_56.peg, 720554.3.4303_55.peg, g.27460.CDS.378, g.27460.CDS.728, g.27460.CDS.252, g.27460.CDS.842, g.27460.CDS.146, g.27460.CDS.2510, g.27460.CDS.964, g.27460.CDS.1904, g.27460.CDS.1109, g.27460.CDS.168, g.27460.CDS.4260, g.27460.CDS.4299, g.27460.CDS.4225, 720554.3.3394_16.peg, g.27460.CDS.887, g.27460.CDS.2977, g.27460.CDS.2292, g.27460.CDS.1319, g.27460.CDS.2453, g.27460.CDS.2125, g.27460.CDS.2379, g.27460.CDS.2527, g.27460.CDS.4371, g.27460.CDS.4057, g.27460.CDS.4326, g.27460.CDS.3791, g.27460.CDS.3880, g.27460.CDS.2236, g.27460.CDS.4143, g.27460.CDS.1296, g.27460.CDS.2296, g.27460.CDS.625, g.27460.CDS.2152, g.27460.CDS.135, g.27460.CDS.3020, g.27460.CDS.556, 720554.3.4048_26.peg, 720554.3.4049_27.peg, 720554.3.4051_27.peg, g.27460.CDS.1668, g.27460.CDS.3468, g.27460.CDS.1463, g.27460.CDS.3796, g.27460.CDS.835, g.27460.CDS.270, g.27460.CDS.3162, g.27460.CDS.3063, g.27460.CDS.2479, g.27460.CDS.3541, g.27460.CDS.3385, g.27460.CDS.2868, 720554.3.1057_23.peg, 720554.3.2871_24.peg, 720554.3.2872_23.peg, 720554.3.2873_25.peg, 720554.3.3968_25.peg, 720554.3.3969_24.peg, 720554.3.3970_23.peg, g.27460.CDS.3908, 720554.3.779_8.peg, g.27460.CDS.1790, g.27460.CDS.1694, g.27460.CDS.1638, g.27460.CDS.1565, g.27460.CDS.3466, g.27460.CDS.1242, g.27460.CDS.1870, g.27460.CDS.1698, g.27460.CDS.1086, 720554.3.3036_18.peg, 720554.3.3745_18.peg, g.27460.CDS.548, g.27460.CDS.334, g.27460.CDS.799, g.27460.CDS.57, g.27460.CDS.2650, 720554.3.1095_25.peg, 720554.3.1096_23.peg, 720554.3.1097_24.peg, 720554.3.1664_25.peg, 720554.3.1665_24.peg, g.27460.CDS.2654, g.27460.CDS.1941